Tryptophan metabolism - Aurantimicrobium sp. MWH-Uga1
KEGG pathway auw00380
Organism: Aurantimicrobium sp. MWH-Uga1 (Prokaryotes > Bacteria > Actinomycetota > Aurantimicrobium)
The steps and any description are KEGG's general ones. This genome's genes are matched to them by orthology.
Class: Metabolism > Amino acid metabolism

Reactions
  L-Tryptophan => L-Formylkynurenine. L-Tryptophan + Oxygen <=> L-Formylkynurenine (R00678, EC 1.13.11.11). Catalysed by tryptophan 2,3-dioxygenase: kynA (AURUGA1_01492).
  3-Hydroxy-L-kynurenine => 3-Hydroxyanthranilate. 3-Hydroxy-L-kynurenine + H2O <=> 3-Hydroxyanthranilate + L-Alanine (R02668, EC 3.7.1.3). Catalysed by kynureninase: kynU (AURUGA1_01494).
  2-Aminomuconate semialdehyde => 2-Aminomuconate. 2-Aminomuconate semialdehyde + NAD+ + H2O <=> 2-Aminomuconate + H+ + NADH (R03889, EC 1.2.1.32). Catalysed by aminomuconate-semialdehyde/2-hydroxymuconate-6-semialdehyde dehydrogenase: betB_2 (AURUGA1_01411).
  5-Hydroxy-L-tryptophan => Serotonin. 5-Hydroxy-L-tryptophan <=> Serotonin + CO2 (R02701, EC 4.1.1.28). Catalysed by aromatic-L-amino-acid/L-tryptophan decarboxylase: ddc_1 (AURUGA1_00257).
  L-Tryptophan => Tryptamine. L-Tryptophan <=> Tryptamine + CO2 (R00685, EC 4.1.1.105, 4.1.1.28). Catalysed by aromatic-L-amino-acid/L-tryptophan decarboxylase: ddc_1.
  3-Hydroxyanthranilate => Cinnavalininate. 2 3-Hydroxyanthranilate + 4 Oxygen <=> Cinnavalininate + 2 Superoxide + 2 Hydrogen peroxide + 2 H+ (R02670, EC 1.11.1.21). Catalysed by catalase-peroxidase: katG (AURUGA1_00951).
  Indole-3-acetaldehyde => Indole-3-acetate. Indole-3-acetaldehyde + NAD+ + H2O <=> Indole-3-acetate + NADH + H+ (R02678, EC 1.2.1.3). Catalysed by aldehyde dehydrogenase (NAD+): geoB (AURUGA1_00410), alkH (AURUGA1_00544), aldA (AURUGA1_01365).
  (Indol-3-yl)acetamide => Indole-3-acetate. (Indol-3-yl)acetamide + H2O <=> Indole-3-acetate + Ammonia (R03096, EC 3.5.1.4). Catalysed by amidase: mdlY (AURUGA1_00253).
  L-Formylkynurenine => Formylanthranilate. L-Formylkynurenine + H2O <=> Formylanthranilate + L-Alanine (R03936, EC 3.7.1.3). Catalysed by kynureninase: kynU.
  L-Kynurenine => Anthranilate. L-Kynurenine + H2O <=> Anthranilate + L-Alanine (R00987, EC 3.7.1.3). Catalysed by kynureninase: kynU.
  2-Oxoadipate => Glutaryl-CoA. 2-Oxoadipate + CoA + NAD+ <=> Glutaryl-CoA + CO2 + NADH + H+ (R01933, EC 1.2.1.-). Catalysed by dihydrolipoyl dehydrogenase: pdhD (AURUGA1_00918).
  Glutaryl-CoA => Crotonoyl-CoA. Glutaryl-CoA + Electron-transferring flavoprotein <=> Crotonoyl-CoA + Reduced electron-transferring flavoprotein + CO2 (R02488, EC 1.3.8.6). Catalysed by glutaryl-CoA dehydrogenase: acdA (AURUGA1_00516).
  5-Hydroxykynurenine => 5-Hydroxykynurenamine. 5-Hydroxykynurenamine + CO2 <=> 5-Hydroxykynurenine (R04909, EC 4.1.1.28). Catalysed by aromatic-L-amino-acid/L-tryptophan decarboxylase: ddc_1.
  5-Hydroxyindoleacetaldehyde => 5-Hydroxyindoleacetate. 5-Hydroxyindoleacetaldehyde + NAD+ + H2O <=> 5-Hydroxyindoleacetate + H+ + NADH (R04903, EC 1.2.1.3). Catalysed by aldehyde dehydrogenase (NAD+): geoB, alkH, aldA.
